# Cell wall organisation > cutin and suberin > cutin polyester biosynthesis > lysophospholipase (BDG)

Organism: Anthoceros agrestis
Source: MapMan bin assignment (PLAZA 5.0)

Genes assigned to this bin (2):
- AagrBONN_evm.TU.Sc2ySwM_228.3226
- AagrBONN_evm.TU.Sc2ySwM_117.3819

Identifier: 21.9.5.1
Parent bin: Cell wall organisation > cutin and suberin > cutin polyester biosynthesis
